AMP biosynthesis via de novo pathway in Desulfobacter postgatei 2ac9

Class: Purine metabolism. Proteins placed by automatic annotation (unreviewed entries).

Sub-pathway: AMP from IMP
Step 1 of 2: adenylosuccinate synthase (EC 6.3.4.4). Genes: purA (DespoDRAFT_02805, I5B562)
  IMP + L-aspartate + GTP = N(6)-(1,2-dicarboxyethyl)-AMP + GDP + phosphate + 2 H(+) [RHEA:15753]
Step 2 of 2: adenylosuccinate lyase (EC 4.3.2.2). Genes: DespoDRAFT_01030 (I5B0J0)
  N(6)-(1,2-dicarboxyethyl)-AMP = fumarate + AMP [RHEA:16853]
  (2S)-2-[5-amino-1-(5-phospho-beta-D-ribosyl)imidazole-4-carboxamido]succinate = 5-amino-1-(5-phospho-beta-D-ribosyl)imidazole-4-carboxamide + fumarate [RHEA:23920]
